One subsystem of EMBL GEMs Thalassobius gelatinovorus CECT 4357, a genome-scale metabolic model of Thalassobius gelatinovorus CECT 4357: 15 reactions and 7 genes.
The model file names no subsystems; reactions are grouped by the subsystem or pathway that their identifiers have in BiGG, VMH, KEGG or MetaCyc, so a group may be only a fragment of its pathway.

- D-Arabinose 5-phosphate + H2O + Phosphoenolpyruvate -> 3-Deoxy-D-manno-octulosonate 8-phosphate + Phosphate in the cytosol. 3-deoxy -D-manno-octulosonic -acid 8-phosphate synthase (EC 2.5.1.55), no gene assigned.
- H2O + 3-Deoxy-D-manno-octulosonate 8-phosphate -> 3-Deoxy-D-manno-2-octulosonate + Phosphate in the cytosol. 3-deoxy-manno-octulosonate-8-phosphatase (EC 3.1.3.45), no gene assigned.
- CTP + 3-Deoxy-D-manno-2-octulosonate -> CMP-3-deoxy-D-manno-octulosonate + Diphosphate in the cytosol. 3-deoxy-manno-octulosonate cytidylyltransferase (EC 2.7.7.38), no gene assigned.
- CMP-3-deoxy-D-manno-octulosonate + 2,3,2'3'-Tetrakis(beta-hydroxymyristoyl)-D-glucosaminyl-1,6-beta-D-glucosamine 1,4'-bisphosphate -> CMP + H+ + KDO-lipid IV(A) in the cytosol. 3-deoxy-D-manno-octulosonic acid transferase (EC 2.4.99.12), encoded by WP_058263446.1.
- CMP-3-deoxy-D-manno-octulosonate + KDO-lipid IV(A) -> CMP + H+ + KDO(2)-lipid IV(A) in the cytosol. 3-deoxy-D-manno-octulosonic acid transferase (EC 2.4.99.13), encoded by WP_058263446.1.
- Undecaprenyl phosphate + UDPgalactose -> UMP + Undecaprenyl-diphosphate-galactose in the cytosol. Galactosyltransferase LPS O antigen biosynthesis, no gene assigned.
- DTDP-L-rhamnose + Undecaprenyl-diphosphate-galactose -> DTDP + H+ + Undecaprenyl-diphosphate-galactose-rhamnose in the cytosol. Rhamnosyl transferase LPS O antigen biosynthesis, no gene assigned.
- GDP-D-mannose + Undecaprenyl-diphosphate-galactose-rhamnose -> GDP + H+ + Undecaprenyl-diphosphate-galactose-rhamnose-mannose in the cytosol. Mannosyl transferase LPS O antigen biosynthesis, no gene assigned.
- Undecaprenyl-diphosphate-galactose-rhamnose-mannose + CDP-abequose -> CDP + H+ + Undecaprenyl diphosphate galactose-rhamnose-mannose-abequose in the cytosol. Abequosyl transferase LPS O antigen biosynthesis, no gene assigned.
- (R)-3-Hydroxytetradecanoyl-[acyl-carrier protein] + UDP-N-acetyl-D-glucosamine <-> Acyl carrier protein + UDP-3-O-(3-hydroxytetradecanoyl)-N-acetylglucosamine in the cytosol. UDP-N-acetylglucosamine acyltransferase (EC 2.3.1.129), encoded by WP_058264358.1 or (WP_058261235.1 and WP_058264358.1).
- H2O + UDP-3-O-(3-hydroxytetradecanoyl)-N-acetylglucosamine -> Acetate + UDP-3-O-(3-hydroxytetradecanoyl)-D-glucosamine in the cytosol. UDP-3-O-acetylglucosamine deacetylase (EC 3.5.1.108), encoded by WP_058263196.1.
- (R)-3-Hydroxytetradecanoyl-[acyl-carrier protein] + UDP-3-O-(3-hydroxytetradecanoyl)-D-glucosamine -> Acyl carrier protein + H+ + UDP-2,3-bis(3-hydroxytetradecanoyl)glucosamine in the cytosol. UDP-3-O-(3-hydroxymyristoyl)glucosamine acyltransferase (EC 2.3.1.191), encoded by WP_058261111.1.
- 2,3-Bis(3-hydroxytetradecanoyl)-beta-D-glucosaminyl 1-phosphate + UDP-2,3-bis(3-hydroxytetradecanoyl)glucosamine -> H+ + Lipid A Disaccharide + UDP in the cytosol. Lipid A disaccaride synthase (EC 2.4.1.182), encoded by WP_058264474.1.
- ATP + Lipid A Disaccharide -> ADP + H+ + 2,3,2'3'-Tetrakis(beta-hydroxymyristoyl)-D-glucosaminyl-1,6-beta-D-glucosamine 1,4'-bisphosphate in the cytosol. Tetraacyldisaccharide 4'kinase (EC 2.7.1.130), encoded by WP_058261452.1.
- H2O + UDP-2,3-bis(3-hydroxytetradecanoyl)glucosamine -> 2 H+ + 2,3-Bis(3-hydroxytetradecanoyl)-beta-D-glucosaminyl 1-phosphate + UMP in the cytosol. UDP-sugar hydrolase (EC 3.6.1.54), no gene assigned.

Subsystem: Lipopolysaccharide Biosynthesis / Recycling